Glycolysis / Gluconeogenesis in Caldibacillus debilis DSM 16016
Subsystem of EMBL GEMs Caldibacillus debilis DSM 16016, a genome-scale metabolic model of Caldibacillus debilis DSM 16016. It holds 18 reactions and 20 genes.
The model file names no subsystems; reactions are grouped by the subsystem or pathway that their identifiers have in BiGG, VMH, KEGG or MetaCyc, so a group may be only a fragment of its pathway.

- Ethanol + NADP+ <-> Acetaldehyde + H+ + NADPH in the cytosol. Alcohol dehydrogenase (ethanol, NADP) (EC 1.1.1.1, 1.1.1.184, 1.1.1.2), encoded by WP_020155286.1 or WP_020156518.1.
- D-Glycerate 2-phosphate <-> H2O + Phosphoenolpyruvate in the cytosol. Enolase (EC 4.2.1.11), encoded by WP_020155101.1.
- ADP + H+ + Phosphoenolpyruvate -> ATP + Pyruvate in the cytosol. Pyruvate kinase (EC 2.7.1.40), encoded by WP_020156349.1.
- L-Lactate + NAD+ <-> H+ + NADH + Pyruvate in the cytosol. L-lactate dehydrogenase (EC 1.1.1.27), no gene assigned.
- CoA + NAD+ + Pyruvate -> Acetyl-CoA + CO2 + NADH in the cytosol. Pyruvate dehydrogenase (EC 2.3.1.12), encoded by (WP_020155688.1 and WP_020155689.1 and WP_026499970.1) or (WP_020155688.1 and WP_020155689.1 and WP_026499970.1 and WP_026499971.1).
- NAD+ + Dihydrolipolprotein -> H+ + NADH + Lipoylprotein in the cytosol. Glycine-cleavage complex (EC 1.8.1.4), encoded by WP_020155688.1.
- ATP + D-Glucose -> ADP + D-Glucose 6-phosphate + H+ in the cytosol. Hexokinase (D-glucose:ATP) (EC 2.7.1.2), encoded by WP_020153618.1 or WP_020154045.1 or WP_020155588.1.
- D-Glucose 6-phosphate <-> D-Fructose 6-phosphate in the cytosol. Glucose-6-phosphate isomerase (EC 5.3.1.9), encoded by WP_020155283.1.
- ATP + D-Fructose 6-phosphate -> ADP + D-Fructose 1,6-bisphosphate + H+ in the cytosol. Phosphofructokinase (EC 2.7.1.11), encoded by WP_040369630.1.
- D-Fructose 1,6-bisphosphate <-> Dihydroxyacetone phosphate + Glyceraldehyde 3-phosphate in the cytosol. Fructose-bisphosphate aldolase (EC 4.1.2.13), encoded by WP_020154177.1.
- Dihydroxyacetone phosphate <-> Glyceraldehyde 3-phosphate in the cytosol. Triose-phosphate isomerase (EC 5.3.1.1), encoded by WP_020155099.1.
- Glyceraldehyde 3-phosphate + NAD+ + Phosphate <-> 3-Phospho-D-glyceroyl phosphate + H+ + NADH in the cytosol. Glyceraldehyde-3-phosphate dehydrogenase (EC 1.2.1.59), encoded by WP_020155096.1.
- 3-Phospho-D-glyceroyl phosphate + H+ + NADPH -> Glyceraldehyde 3-phosphate + NADP+ + Phosphate in the cytosol. Glyceraldehyde-3-phosphate dehydrogenase (NAD(P)+) (phosphorylating) (EC 1.2.1.59), encoded by WP_020156325.1.
- D-Fructose 1,6-bisphosphate + H2O -> D-Fructose 6-phosphate + Phosphate in the cytosol. Fructose-bisphosphatase (EC 3.1.3.11), encoded by WP_020154173.1.
- D-Glycerate 2-phosphate <-> 3-Phospho-D-glycerate in the cytosol. Phosphoglycerate mutase (EC 5.4.2.12), encoded by WP_020155822.1.
- Glycogen + Phosphate -> D-Glucose 1-phosphate in the cytosol. Glycogen phosphorylase, no gene assigned.
- ATP + D-Glucose 1-phosphate + H+ -> ADPglucose + Diphosphate in the cytosol. Glucose-1-phosphate adenylyltransferase (EC 2.7.7.27), no gene assigned.
- ADPglucose -> ADP + Glycogen + H+ in the cytosol. Glycogen synthase (ADPGlc) (EC 2.4.1.21), encoded by WP_020155470.1.

Genes: WP_020155286.1, WP_020156518.1, WP_020155101.1, WP_020154177.1, WP_020154173.1, WP_020155096.1, WP_020156325.1, WP_020155688.1, WP_020155470.1, WP_020153618.1, WP_020154045.1, WP_020155588.1, WP_020155689.1, WP_026499970.1, WP_026499971.1, WP_040369630.1, WP_020155283.1, WP_020155822.1, WP_020156349.1, WP_020155099.1